Pathway: Glycolysis / Gluconeogenesis - Leptolyngbya boryana
KEGG pathway lbo00010
Organism: Leptolyngbya boryana (Prokaryotes > Bacteria > Cyanobacteriota > Leptolyngbya)
Projected from a reference pathway through KEGG orthologs, so not all of it need apply to this organism.
Class: Metabolism > Carbohydrate metabolism

Glycolysis is the process of converting glucose into pyruvate and generating small amounts of ATP (energy) and NADH (reducing power). It is a central pathway that produces important precursor metabolites: six-carbon compounds of glucose-6P and fructose-6P and three-carbon compounds of glycerone-P, glyceraldehyde-3P, glycerate-3P, phosphoenolpyruvate, and pyruvate. Acetyl-CoA, another important precursor metabolite, is produced by oxidative decarboxylation of pyruvate. When the enzyme genes of this pathway are examined in completely sequenced genomes, the reaction steps of three-carbon compounds from glycerone-P to pyruvate form a conserved core module, which is found in almost all organisms and which sometimes contains operon structures in bacterial genomes. Gluconeogenesis is a synthesis pathway of glucose from noncarbohydrate precursors. It is essentially a reversal of glycolysis with minor variations of alternative paths.

## Glycolysis (Embden-Meyerhof pathway), glucose => pyruvate (module M00001, complete in this genome)
1) alpha-D-Glucose => alpha-D-Glucose 6-phosphate. ATP + alpha-D-Glucose <=> ADP + alpha-D-Glucose 6-phosphate (R01786, EC 2.7.1.2). Catalysed by glucokinase: LBWT_21060, LBWT_56240, LBWT_56270; glucokinase: LBWT_470.
2) alpha-D-Glucose 6-phosphate <=> D-Fructose 6-phosphate (R13199, EC 5.3.1.9). Catalysed by glucose-6-phosphate isomerase: LBWT_51860; transaldolase / glucose-6-phosphate isomerase: LBWT_56220.
3) D-Fructose 6-phosphate => D-Fructose 1,6-bisphosphate. ATP + D-Fructose 6-phosphate <=> ADP + D-Fructose 1,6-bisphosphate (R00756, EC 2.7.1.11). Catalysed by ATP-dependent phosphofructokinase / diphosphate-dependent phosphofructokinase: LBWT_40000, LBWT_740.
4) D-Fructose 1,6-bisphosphate <=> Glycerone phosphate + D-Glyceraldehyde 3-phosphate (R01068, EC 4.1.2.13). Catalysed by fructose-bisphosphate aldolase, class II: LBWT_44660; fructose-bisphosphate aldolase, class I: LBWT_29960, LBWT_56180.
5) Glycerone phosphate <=> D-Glyceraldehyde 3-phosphate. D-Glyceraldehyde 3-phosphate <=> Glycerone phosphate (R01015, EC 5.3.1.1). Catalysed by triosephosphate isomerase (TIM): LBWT_7540.
6) D-Glyceraldehyde 3-phosphate <=> 3-Phospho-D-glyceroyl phosphate. D-Glyceraldehyde 3-phosphate + Orthophosphate + NAD+ <=> 3-Phospho-D-glyceroyl phosphate + NADH + H+ (R01061, EC 1.2.1.12, 1.2.1.59). Catalysed by glyceraldehyde 3-phosphate dehydrogenase (phosphorylating): LBWT_15780; glyceraldehyde-3-phosphate dehydrogenase (NAD(P)+) (phosphorylating): LBWT_1060. Alternatively: D-Glyceraldehyde 3-phosphate + Orthophosphate + NADP+ <=> 3-Phospho-D-glyceroyl phosphate + NADPH + H+ (R01063, EC 1.2.1.59). Catalysed by glyceraldehyde-3-phosphate dehydrogenase (NAD(P)+) (phosphorylating): LBWT_1060.
7) 3-Phospho-D-glyceroyl phosphate <=> 3-Phospho-D-glycerate. ATP + 3-Phospho-D-glycerate <=> ADP + 3-Phospho-D-glyceroyl phosphate (R01512, EC 2.7.2.3). Catalysed by phosphoglycerate kinase: LBWT_20140.
8) 3-Phospho-D-glycerate <=> 2-Phospho-D-glycerate. 2-Phospho-D-glycerate <=> 3-Phospho-D-glycerate (R01518, EC 5.4.2.12). Catalysed by 2,3-bisphosphoglycerate-independent phosphoglycerate mutase: LBWT_17470.
9) 2-Phospho-D-glycerate <=> Phosphoenolpyruvate. 2-Phospho-D-glycerate <=> Phosphoenolpyruvate + H2O (R00658, EC 4.2.1.11). Catalysed by enolase 1/2/3: LBWT_43210.
10) Phosphoenolpyruvate => Pyruvate. ATP + Pyruvate <=> ADP + Phosphoenolpyruvate (R00200, EC 2.7.1.40). Catalysed by pyruvate kinase: LBWT_780.

## Pyruvate oxidation, pyruvate => acetyl-CoA (module M00307, complete in this genome)
1) Pyruvate + Thiamin diphosphate => 2-(alpha-Hydroxyethyl)thiamine diphosphate. Pyruvate + Thiamin diphosphate <=> 2-(alpha-Hydroxyethyl)thiamine diphosphate + CO2 (R00014, EC 1.2.4.1). Catalysed by pyruvate dehydrogenase E1 component subunit alpha: LBWT_54210, LBWT_7290; pyruvate dehydrogenase E1 component subunit beta: LBWT_48080, LBWT_7280.
2) 2-(alpha-Hydroxyethyl)thiamine diphosphate + Enzyme N6-(lipoyl)lysine <=> [Dihydrolipoyllysine-residue acetyltransferase] S-acetyldihydrolipoyllysine + Thiamin diphosphate (R03270, EC 1.2.4.1). Catalysed by pyruvate dehydrogenase E1 component subunit alpha: LBWT_54210, LBWT_7290; pyruvate dehydrogenase E1 component subunit beta: LBWT_48080, LBWT_7280.
3) [Dihydrolipoyllysine-residue acetyltransferase] S-acetyldihydrolipoyllysine <=> Acetyl-CoA + Enzyme N6-(dihydrolipoyl)lysine. Acetyl-CoA + Enzyme N6-(dihydrolipoyl)lysine <=> CoA + [Dihydrolipoyllysine-residue acetyltransferase] S-acetyldihydrolipoyllysine (R02569, EC 2.3.1.12). Catalysed by pyruvate dehydrogenase E2 component (dihydrolipoyllysine-residue acetyltransferase): LBWT_6640, LBWT_7270.
- Alternative to steps 1-3: Pyruvate => Acetyl-CoA. Pyruvate + CoA + NAD+ <=> Acetyl-CoA + CO2 + NADH + H+ (R00209, EC 1.2.1.104). Catalysed by pyruvate dehydrogenase E1 component subunit alpha: LBWT_54210, LBWT_7290; pyruvate dehydrogenase E1 component subunit beta: LBWT_48080, LBWT_7280; dihydrolipoyl dehydrogenase: LBWT_30110; pyruvate dehydrogenase E2 component (dihydrolipoyllysine-residue acetyltransferase): LBWT_6640, LBWT_7270.
4) Enzyme N6-(dihydrolipoyl)lysine <=> Enzyme N6-(lipoyl)lysine. Enzyme N6-(dihydrolipoyl)lysine + NAD+ <=> Enzyme N6-(lipoyl)lysine + NADH + H+ (R07618, EC 1.8.1.4). Catalysed by dihydrolipoyl dehydrogenase: LBWT_30110.

## Further reactions
- D-Fructose 1,6-bisphosphate => D-Fructose 6-phosphate. D-Fructose 1,6-bisphosphate + H2O <=> D-Fructose 6-phosphate + Orthophosphate (R00762, EC 3.1.3.11). Catalysed by fructose-1,6-bisphosphatase I: LBWT_40210, LBWT_56190; fructose-1,6-bisphosphatase II / sedoheptulose-1,7-bisphosphatase: LBWT_22440.
- beta-D-Glucose => beta-D-Glucose 6-phosphate. ATP + beta-D-Glucose <=> ADP + beta-D-Glucose 6-phosphate (R01600, EC 2.7.1.2). Catalysed by glucokinase: LBWT_21060, LBWT_56240, LBWT_56270; glucokinase: LBWT_470.
- alpha-D-Glucose 6-phosphate <=> beta-D-Glucose 6-phosphate (R02739, EC 5.3.1.9). Catalysed by glucose-6-phosphate isomerase: LBWT_51860; transaldolase / glucose-6-phosphate isomerase: LBWT_56220.
- alpha-D-Glucose 6-phosphate <=> beta-D-Fructose 6-phosphate (R02740, EC 5.3.1.9). Catalysed by glucose-6-phosphate isomerase: LBWT_51860; transaldolase / glucose-6-phosphate isomerase: LBWT_56220.
- D-Fructose 6-phosphate <=> D-Fructose 1,6-bisphosphate. Diphosphate + D-Fructose 6-phosphate <=> Orthophosphate + D-Fructose 1,6-bisphosphate (R00764, EC 2.7.1.90). Catalysed by ATP-dependent phosphofructokinase / diphosphate-dependent phosphofructokinase: LBWT_40000, LBWT_740.
- Pyruvate <=> Phosphoenolpyruvate. ATP + Pyruvate + H2O <=> AMP + Phosphoenolpyruvate + Orthophosphate (R00199, EC 2.7.9.2). Catalysed by pyruvate, water dikinase: LBWT_26110, LBWT_35580, LBWT_46660.
- Acetate => Acetyl-CoA. ATP + Acetate + CoA <=> AMP + Diphosphate + Acetyl-CoA (R00235, EC 6.2.1.1). Catalysed by acetyl-CoA synthetase: LBWT_4480, LBWT_7300.
- Ethanol <=> Acetaldehyde. Ethanol + NADP+ <=> Acetaldehyde + NADPH + H+ (R00746, EC 1.1.1.2). Catalysed by alcohol dehydrogenase (NADP+): LBWT_40330.
- Ethanol <=> Acetaldehyde. Ethanol + NAD+ <=> Acetaldehyde + NADH + H+ (R00754, EC 1.1.1.1). Catalysed by S-(hydroxymethyl)glutathione dehydrogenase / alcohol dehydrogenase: LBWT_38240; acetaldehyde dehydrogenase / alcohol dehydrogenase: LBWT_23460; alcohol dehydrogenase, propanol-preferring: LBWT_13320.
- D-Glucose 1-phosphate <=> alpha-D-Glucose 6-phosphate (R00959, EC 5.4.2.2). Catalysed by phosphoglucomutase: LBWT_20850.

## Modules complete in this genome
- Glycolysis, core module involving three-carbon compounds (M00002)
- Glycolysis (Embden-Meyerhof pathway), glucose => pyruvate (M00001)
- Pyruvate oxidation, pyruvate => acetyl-CoA (M00307)
